4-oxopentanoate degradation in Oribacterium sp. NK2B42
Subsystem of Oribacterium_sp._NK2B42_[OrispNK2B42_FD]-draft (thh32/MiMiC2), a genome-scale metabolic model of Oribacterium sp. NK2B42. It holds 19 reactions and 3 genes.

1. Butanoate:CoA ligase (AMP-forming) (rxn00873_c0), EC 6.2.1.3
   ATP + CoA + Butyrate -> PPi + H+ + AMP + Butyryl-CoA  (cytosol)
   Genes: scaffold00019_19431_17932

2. butanoyl-CoA:acetyl-CoA C-butanoyltransferase (rxn00874_c0), EC 2.3.1.16
   Acetyl-CoA + Butyryl-CoA <-> CoA + 3-Oxohexanoyl-CoA  (cytosol)
   Genes: scaffold00035_1655_498

3. acetyl-CoA C-acyltransferase, putative / 3-ketoacyl-CoA thiolase, putative (rxn03288_c0), EC 2.3.1.16
   CoA + 3alpha,7alpha-Dihydroxy-5beta-24-oxocholestanoyl-CoA -> Propionyl-CoA + Chenodeoxyglycocholoyl-CoA  (cytosol)
   Genes: scaffold00035_1655_468

4. acetyl-CoA:propanoyl-CoA 2-C-acetyltransferase (rxn00676_c0), EC 2.3.1.16
   Acetyl-CoA + Propionyl-CoA <-> CoA + 2-Methylacetoacetyl-CoA  (cytosol)
   Genes: scaffold00035_1655_468

5. rxn03796 (rxn03796_c0), EC 2.3.1.16
   CoA + Benzoyl acetyl-CoA <-> H+ + Acetyl-CoA + Benzoyl-CoA  (cytosol)
   Genes: scaffold00035_1655_468

6. Octanoyl-CoA:acetyl-CoA C-acyltransferase (rxn02680_c0), EC 2.3.1.16
   Acetyl-CoA + Octanoyl-CoA <-> CoA + 3-Oxodecanoyl-CoA  (cytosol)
   Genes: scaffold00035_1655_468

7. myristoyl-CoA:acetylCoA C-myristoyltransferase (rxn02804_c0), EC 2.3.1.16
   Acetyl-CoA + Myristoyl-CoA <-> CoA + 3-Oxopalmitoyl-CoA  (cytosol)
   Genes: scaffold00035_1655_468

8. Decanoyl-CoA:acetyl-CoA C-acyltransferase (rxn03243_c0), EC 2.3.1.16
   Acetyl-CoA + Decanoyl-CoA <-> CoA + 3-Oxododecanoyl-CoA  (cytosol)
   Genes: scaffold00035_1655_468

9. Hexanoyl-CoA:acetyl-CoA C-acyltransferase (rxn03248_c0), EC 2.3.1.16
   Acetyl-CoA + Hexanoyl-CoA <-> CoA + 3-Oxooctanoyl-CoA  (cytosol)
   Genes: scaffold00035_1655_468

10. Acyl-CoA:acetyl-CoA C-acyltransferase (rxn05831_c0), EC 2.3.1.16
   Acetyl-CoA + Acyl-CoA <-> CoA + 3-Oxoacyl-CoA  (cytosol)
   Genes: scaffold00035_1655_468

11. Lauroyl-CoA:acetyl-CoA C-acyltransferase (rxn06510_c0), EC 2.3.1.16
   Acetyl-CoA + Lauroyl-CoA <-> CoA + 3-Oxotetradecanoyl-CoA  (cytosol)
   Genes: scaffold00035_1655_468

12. rxn07681 (rxn07681_c0), EC 2.3.1.16
   Acetyl-CoA + OPC6-CoA <-> CoA + 3-Oxo-OPC8-CoA  (cytosol)
   Genes: scaffold00035_1655_468

13. rxn07685 (rxn07685_c0), EC 2.3.1.16
   Acetyl-CoA + OPC4-CoA <-> CoA + 3-Oxo-OPC6-CoA  (cytosol)
   Genes: scaffold00035_1655_468

14. rxn07689 (rxn07689_c0), EC 2.3.1.16
   Acetyl-CoA + (+)-7-Isojasmonic acid CoA <-> CoA + 3-Oxo-OPC4-CoA  (cytosol)
   Genes: scaffold00035_1655_468

15. rxn07727 (rxn07727_c0), EC 2.3.1.16
   Acetyl-CoA + (4Z,7Z,10Z,13Z,16Z,19Z)-Docosahexaenoyl-CoA <-> CoA + (6Z,9Z,12Z,15Z,18Z,21Z)-3-Oxotetracosahexa-6,9,12,15,18,21-enoyl-CoA  (cytosol)
   Genes: scaffold00035_1655_468

16. rxn07743 (rxn07743_c0), EC 2.3.1.16
   Acetyl-CoA + (4Z,7Z,10Z,13Z,16Z)-Docosapentaenoyl-CoA <-> CoA + (6Z,9Z,12Z,15Z,18Z)-3-Oxotetracosapenta-6,9,12,15,18-enoyl-CoA  (cytosol)
   Genes: scaffold00035_1655_468

17. 7-methyl-3-oxo-6-octenoyl-CoA:acetyl-CoA C-acyltransferase (rxn07880_c0), EC 2.3.1.16
   CoA + 7-Methyl-3-oxo-6-octenoyl-CoA <-> Acetyl-CoA + 5-Methylhex-4-enoyl-CoA  (cytosol)
   Genes: scaffold00035_1655_468

18. 3-methylcrotonyl-CoA:acetyl-CoA C-acyltransferase (rxn07884_c0), EC 2.3.1.16
   CoA + 5-Methyl-3-oxo-4-hexenoyl-CoA <-> H+ + Acetyl-CoA + Dimethylacryloyl-CoA  (cytosol)
   Genes: scaffold00035_1655_468

19. 3-ketoacyl-CoA thiolase (rxn08767_c0), EC 2.3.1.16
   CoA + 3-Oxostearoyl-CoA -> H+ + Acetyl-CoA + Palmitoyl-CoA  (cytosol)
   Genes: scaffold00035_1655_468